palmitate biosynthesis II (bacteria and plants)

Organism: Sphagnum fallax
Source: SfallaxCyc enzyme list, placed on PMN pathways by enzyme name (computationally predicted pathway/genome database)

Identifier: PWY-5971
Synonyms: palmitate biosynthesis II (bacteria and plant cytoplasm)
Pathway class: Palmitate Biosynthesis
Part of: superpathway of fatty acid biosynthesis II (plant)
Linked pathways: an acetoacetyl-[acp] -> fatty acid biosynthesis initiation I; an octanoyl-[acp] -> lipoate biosynthesis and incorporation I; a (2E)-dec-2-enoyl-[acp] -> (5Z)-dodecenoate biosynthesis I; a (3R)-3-hydroxytetradecanoyl-[acp] -> lipid IVA biosynthesis
Evidence in the reference record: experimental

Summary (from the reference record of this pathway):
Palmitate is one of the most common saturated fatty acids found in animals and plants. It was discovered by Edmond Frémy in 1840 in saponified palm oil, of which it is a major component, and was named "palmitique". Palmitate is synthesized by stepwise condensation of C2 units to a growing acyl chain. Each elongation cycle results in the addition of two carbons to the acyl chain, and consists of four separate reactions. The first step is the condensation of a C2 unit with the nascent [acp]-bound acyl, forming a beta-ketoacyl-[acp] and CO2. This step is followed by reduction to a (3R)-3-hydroxyacyl-[acp], dehydration to a trans-delta2-enoyl-acyl-[acp], and a final reduction to form the elongated fatty acid-[acp]. This chain of event repeats itself several times, until the final product, palmitoyl-[acp], is formed. In plants, condensing enzyme KASI catalyzes the elongation cycle from C4 to C16 carbon length, and uses malonyl-ACP as the donor of C2 units. On the other hand, animals and lower eukaryotes such as yeast use malonyl-CoA as the C2 donor. Palmitoyl-[acp] is further extended to stearoyl-[acp] (see stearate biosynthesis II (bacteria and plants)) by condensing enzyme KASII. Additional specific condensing enzymes are required for further chain elongation to synthesize very long chain fatty acids (see very long chain fatty acid biosynthesis I).

Reactions in order:
1. an acetoacetyl-[acp] + NADPH + H+ => a (3R)-3-hydroxybutanoyl-[acp] + NADP+ (EC 1.1.1.100; RXN-9514)
   no enzyme is linked to this step in the database
2. a (3R)-3-hydroxybutanoyl-[acp] => H2O + a (2E)-but-2-enoyl-[acp] (EC 4.2.1.59; 4.2.1.58-RXN)
   no enzyme is linked to this step in the database
3. a (2E)-but-2-enoyl-[acp] + NADH + H+ => a butanoyl-[acp] + NAD+ (EC 1.3.1.9; RXN-9657)
   no enzyme is linked to this step in the database
4. a butanoyl-[acp] + a malonyl-[acp] + H+ => a 3-oxohexanoyl-[acp] + CO2 + a soluble [acyl-carrier protein] (EC 2.3.1.179, 2.3.1.41; RXN-9516)
   no enzyme is linked to this step in the database
5. a 3-oxohexanoyl-[acp] + NADPH + H+ => a (3R)-3-hydroxyhexanoyl-[acp] + NADP+ (EC 1.1.1.100; RXN-9518)
   no enzyme is linked to this step in the database
6. a (3R)-3-hydroxyhexanoyl-[acp] => a (2E)-hex-2-enoyl-[acp] + H2O (EC 4.2.1.59; RXN-9520)
   no enzyme is linked to this step in the database
7. a (2E)-hex-2-enoyl-[acp] + NADH + H+ => a hexanoyl-[acp] + NAD+ (EC 1.3.1.9; RXN-9658)
   no enzyme is linked to this step in the database
8. a hexanoyl-[acp] + a malonyl-[acp] + H+ => a 3-oxooctanoyl-[acp] + CO2 + a soluble [acyl-carrier protein] (EC 2.3.1.179, 2.3.1.41; RXN-9523)
   no enzyme is linked to this step in the database
9. a 3-oxooctanoyl-[acp] + NADPH + H+ => a (3R)-3-hydroxyoctanoyl-[acp] + NADP+ (EC 1.1.1.100; RXN-9524)
   no enzyme is linked to this step in the database
10. a (3R)-3-hydroxyoctanoyl-[acp] => a (2E)-oct-2-enoyl-[acp] + H2O (EC 4.2.1.59; 4.2.1.59-RXN)
   no enzyme is linked to this step in the database
11. a (2E)-oct-2-enoyl-[acp] + NADH + H+ => an octanoyl-[acp] + NAD+ (EC 1.3.1.9; RXN-9659)
   no enzyme is linked to this step in the database
12. an octanoyl-[acp] + a malonyl-[acp] + H+ => a 3-oxodecanoyl-[acp] + CO2 + a soluble [acyl-carrier protein] (EC 2.3.1.179, 2.3.1.41; RXN-9527)
   no enzyme is linked to this step in the database
13. a 3-oxodecanoyl-[acp] + NADPH + H+ => a (3R)-3-hydroxydecanoyl-[acp] + NADP+ (EC 1.1.1.100; RXN-9528)
   no enzyme is linked to this step in the database
14. a (3R)-3-hydroxydecanoyl-[acp] => a (2E)-dec-2-enoyl-[acp] + H2O (EC 4.2.1.59; RXN-9655)
   no enzyme is linked to this step in the database
15. a (2E)-dec-2-enoyl-[acp] + NADH + H+ => a decanoyl-[acp] + NAD+ (EC 1.3.1.9; RXN-9660)
   no enzyme is linked to this step in the database
16. a decanoyl-[acp] + a malonyl-[acp] + H+ => a 3-oxododecanoyl-[acp] + CO2 + a soluble [acyl-carrier protein] (EC 2.3.1.179, 2.3.1.41; RXN-9531)
   no enzyme is linked to this step in the database
17. a 3-oxododecanoyl-[acp] + NADPH + H+ => a (3R)-3-hydroxydodecanoyl-[acp] + NADP+ (EC 1.1.1.100; RXN-9532)
   no enzyme is linked to this step in the database
18. a (3R)-3-hydroxydodecanoyl-[acp] => a (2E)-dodec-2-enoyl-[acp] + H2O (EC 4.2.1.59; RXN-9533)
   no enzyme is linked to this step in the database
19. a (2E)-dodec-2-enoyl-[acp] + NADH + H+ => a dodecanoyl-[acp] + NAD+ (EC 1.3.1.9; RXN-9661)
   no enzyme is linked to this step in the database
20. a dodecanoyl-[acp] + a malonyl-[acp] + H+ => a 3-oxotetradecanoyl-[acp] + CO2 + a soluble [acyl-carrier protein] (EC 2.3.1.41, 2.3.1.179; RXN-9535)
   no enzyme is linked to this step in the database
21. a 3-oxotetradecanoyl-[acp] + NADPH + H+ => a (3R)-3-hydroxytetradecanoyl-[acp] + NADP+ (EC 1.1.1.100; RXN-9536)
   no enzyme is linked to this step in the database
22. a (3R)-3-hydroxytetradecanoyl-[acp] => a (2E)-tetradec-2-enoyl-[acp] + H2O (EC 4.2.1.59; RXN-9537)
   no enzyme is linked to this step in the database
23. a (2E)-tetradec-2-enoyl-[acp] + NADH + H+ => a myristoyl-[acp] + NAD+ (EC 1.3.1.9; RXN-9662)
   no enzyme is linked to this step in the database
24. a myristoyl-[acp] + a malonyl-[acp] + H+ => a 3-oxohexadecanoyl-[acp] + CO2 + a soluble [acyl-carrier protein] (EC 2.3.1.179, 2.3.1.41; RXN-9539)
   no enzyme is linked to this step in the database
25. a 3-oxohexadecanoyl-[acp] + NADPH + H+ => a (3R)-3-hydroxyhexadecanoyl-[acp] + NADP+ (EC 1.1.1.100; RXN-9540)
   no enzyme is linked to this step in the database
26. a (3R)-3-hydroxyhexadecanoyl-[acp] => H2O + a (2E)-hexadec-2-enoyl-[acp] (EC 4.2.1.59; 4.2.1.61-RXN)
   no enzyme is linked to this step in the database
27. a (2E)-hexadec-2-enoyl-[acp] + NADH + H+ => a palmitoyl-[acp] + NAD+ (EC 1.3.1.9; RXN-9663)
   no enzyme is linked to this step in the database
28. a palmitoyl-[acp] + H2O => palmitate + a soluble [acyl-carrier protein] + H+ (EC 3.1.2.14; RXN-9549)
   no enzyme is linked to this step in the database
29. palmitate + coenzyme A + ATP => palmitoyl-CoA + diphosphate + AMP (EC 6.2.1.3; RXN-9623)
   enzyme: palmitate-CoA ligase, encoded by Sphfalx06G106800, Sphfalx01G066100, Sphfalx01G066600, Sphfalx01G198800, Sphfalx02G126200, Sphfalx10G040900, Sphfalx10G065100, Sphfalx04G035900, Sphfalx04G082000, Sphfalx12G090800
30. a dodecanoyl-[acp] + H2O => a soluble [acyl-carrier protein] + laurate + H+ (EC 3.1.2.21; 3.1.2.21-RXN)
   no enzyme is linked to this step in the database
   follows step 19
31. laurate + coenzyme A + ATP => lauroyl-CoA + diphosphate + AMP (EC 6.2.1.2, 6.2.1.3; RXN-16393)
   no enzyme is linked to this step in the database

Genes (10): Sphfalx06G106800, Sphfalx01G066100, Sphfalx01G066600, Sphfalx01G198800, Sphfalx02G126200, Sphfalx10G040900, Sphfalx10G065100, Sphfalx04G035900, Sphfalx04G082000, Sphfalx12G090800
